Inositol phosphate metabolism - Spongiibacter taiwanensis
KEGG pathway staw00562
Organism: Spongiibacter taiwanensis (Prokaryotes > Bacteria > other Gammaproteobacteria > Spongiibacter)
Genes are placed on KEGG's reference pathway by orthology. The organism may not use every step.
Only part of this genome's gene assignments is listed here.
Class: Metabolism > Carbohydrate metabolism

Reactions:
- 1D-myo-Inositol 3-phosphate => myo-Inositol. 1D-myo-Inositol 3-phosphate + H2O <=> myo-Inositol + Orthophosphate (R01187, EC 3.1.3.25). Catalysed by myo-inositol-1(or 4)-monophosphatase: NCG89_02230.
- Inositol 1-phosphate => myo-Inositol. Inositol 1-phosphate + H2O <=> myo-Inositol + Orthophosphate (R01185, EC 3.1.3.25). Catalysed by myo-inositol-1(or 4)-monophosphatase: NCG89_02230.
- Glycerone phosphate => D-Glyceraldehyde 3-phosphate. D-Glyceraldehyde 3-phosphate <=> Glycerone phosphate (R01015, EC 5.3.1.1). Catalysed by triosephosphate isomerase (TIM): tpiA (NCG89_12830).
- myo-Inositol 4-phosphate => myo-Inositol. myo-Inositol 4-phosphate + H2O <=> myo-Inositol + Orthophosphate (R01186, EC 3.1.3.25). Catalysed by myo-inositol-1(or 4)-monophosphatase: NCG89_02230.
